Solute transport > carrier-mediated transport > DMT superfamily > NST-TPT group > phosphometabolite transporter (KVAG)
Acer truncatum, MapMan bin assignment (PLAZA 5.0)

Identifier: 24.2.1.1.2
Parent bin: Solute transport > carrier-mediated transport > DMT superfamily > NST-TPT group

Genes assigned to this bin (2):
- Atru.chr13.1447
- Atru.chr13.1471
